Organism: Beta vulgaris subsp. vulgaris
Source: MapMan bin assignment (MapMan store resource 534)

Genes assigned to this bin (4):
bv5_123480_yfcy, bv5_126810_awat, bv6_132780_hazw, bv7_171060_eoxy

MapMan bin: Chromatin organisation > post-translational histone modification > histone acetylation > HD1-type histone deacetylase family > class-II histone deacetylase
Identifier: 12.3.2.3.2
Parent bin: Chromatin organisation > post-translational histone modification > histone acetylation > HD1-type histone deacetylase family
